Pentose phosphate pathway - Heliomicrobium modesticaldum
KEGG pathway hmo00030
Organism: Heliomicrobium modesticaldum (Prokaryotes > Bacteria > Clostridia > Heliomicrobium)
Genes are placed on KEGG's reference pathway by orthology. The organism may not use every step.
Class: Metabolism > Carbohydrate metabolism

[Pentose phosphate pathway, non-oxidative phase, fructose-6P => ribose-5P (module M00007, complete in this genome)]
1) D-Fructose 6-phosphate + D-Glyceraldehyde 3-phosphate <=> D-Erythrose 4-phosphate + D-Xylulose 5-phosphate (R01067, EC 2.2.1.1). Catalysed by transketolase: tktN (HM1_1268), tktC (HM1_1269).
2) D-Erythrose 4-phosphate + D-Fructose 6-phosphate <=> Sedoheptulose 7-phosphate + D-Glyceraldehyde 3-phosphate. Sedoheptulose 7-phosphate + D-Glyceraldehyde 3-phosphate <=> D-Erythrose 4-phosphate + D-Fructose 6-phosphate (R08575, EC 2.2.1.2). Catalysed by transaldolase: HM1_1077.
3) Sedoheptulose 7-phosphate + D-Glyceraldehyde 3-phosphate <=> D-Ribose 5-phosphate + D-Xylulose 5-phosphate (R01641, EC 2.2.1.1). Catalysed by transketolase: tktN, tktC.
4) D-Xylulose 5-phosphate <=> D-Ribulose 5-phosphate. D-Ribulose 5-phosphate <=> D-Xylulose 5-phosphate (R01529, EC 5.1.3.1). Catalysed by ribulose-phosphate 3-epimerase: rpe (HM1_2140).
5) D-Ribulose 5-phosphate <=> D-Ribose 5-phosphate. D-Ribose 5-phosphate <=> D-Ribulose 5-phosphate (R01056, EC 5.3.1.6). Catalysed by ribose 5-phosphate isomerase B: rpiB (HM1_1088).

[Pentose phosphate pathway (Pentose phosphate cycle) (module M00004, partly present)]
1) beta-D-Glucose 6-phosphate => D-Glucono-1,5-lactone 6-phosphate. Reaction R02736 or R10907. No gene is listed for this step.
2) D-Glucono-1,5-lactone 6-phosphate => 6-Phospho-D-gluconate. Reaction R02035. No gene is listed for this step.
3) 6-Phospho-D-gluconate => D-Ribulose 5-phosphate. Reaction R01528 or R10221. No gene is listed for this step.
4) D-Ribulose 5-phosphate <=> D-Xylulose 5-phosphate. Reaction R01529 (rpe), as in step 4 of module M00007.
5) From the product of step 3: D-Ribulose 5-phosphate <=> D-Ribose 5-phosphate. Reaction R01056 (rpiB), as in step 5 of module M00007.
6) D-Ribose 5-phosphate + D-Xylulose 5-phosphate <=> Sedoheptulose 7-phosphate + D-Glyceraldehyde 3-phosphate. Reaction R01641 (tktN, tktC), as in step 3 of module M00007.
7) Sedoheptulose 7-phosphate + D-Glyceraldehyde 3-phosphate <=> D-Erythrose 4-phosphate + D-Fructose 6-phosphate. Reaction R08575 (HM1_1077), as in step 2 of module M00007.
8) D-Erythrose 4-phosphate + D-Xylulose 5-phosphate <=> D-Fructose 6-phosphate + D-Glyceraldehyde 3-phosphate. Reaction R01067 (tktN, tktC), as in step 1 of module M00007.
9) D-Fructose 6-phosphate <=> alpha-D-Glucose 6-phosphate. alpha-D-Glucose 6-phosphate <=> D-Fructose 6-phosphate (R13199, EC 5.3.1.9). Catalysed by glucose-6-phosphate isomerase: pgi (HM1_1300).
10) alpha-D-Glucose 6-phosphate <=> beta-D-Glucose 6-phosphate (R02739, EC 5.3.1.9). Catalysed by glucose-6-phosphate isomerase: pgi.

[Formaldehyde assimilation, ribulose monophosphate pathway (module M00345, partly present)]
1) D-Ribulose 5-phosphate + Formaldehyde <=> D-arabino-Hex-3-ulose 6-phosphate. Reaction R05338. No gene is listed for this step.
2) D-arabino-Hex-3-ulose 6-phosphate <=> D-Fructose 6-phosphate. Reaction R05339. No gene is listed for this step.
3) D-Fructose 6-phosphate => D-Fructose 1,6-bisphosphate. ATP + D-Fructose 6-phosphate <=> ADP + D-Fructose 1,6-bisphosphate (R00756, EC 2.7.1.11). Catalysed by 6-phosphofructokinase 1: pfkA (HM1_0078); ATP-dependent phosphofructokinase / diphosphate-dependent phosphofructokinase: pfk (HM1_0103).
4) D-Fructose 1,6-bisphosphate <=> D-Glyceraldehyde 3-phosphate. D-Fructose 1,6-bisphosphate <=> Glycerone phosphate + D-Glyceraldehyde 3-phosphate (R01068, EC 4.1.2.13). Catalysed by fructose-bisphosphate aldolase, class II: fbaA (HM1_1076); fructose-bisphosphate aldolase / 2-amino-3,7-dideoxy-D-threo-hept-6-ulosonate synthase: HM1_1787.

[Further reactions]
* D-Ribose 5-phosphate <=> 5-Phospho-alpha-D-ribose 1-diphosphate. ATP + D-Ribose 5-phosphate <=> AMP + 5-Phospho-alpha-D-ribose 1-diphosphate (R01049, EC 2.7.6.1). Catalysed by ribose-phosphate pyrophosphokinase: prs (HM1_0727).
* D-Glyceraldehyde => D-Glycerate. D-Glyceraldehyde + H2O + Oxidized ferredoxin <=> D-Glycerate + H+ + Reduced ferredoxin (R08571, EC 1.2.7.5). Catalysed by aldehyde:ferredoxin oxidoreductase: aor (HM1_0998).
* D-Fructose 6-phosphate <=> D-Fructose 1,6-bisphosphate. Diphosphate + D-Fructose 6-phosphate <=> Orthophosphate + D-Fructose 1,6-bisphosphate (R00764, EC 2.7.1.90). Catalysed by ATP-dependent phosphofructokinase / diphosphate-dependent phosphofructokinase: pfk.
* D-Fructose 1,6-bisphosphate => D-Fructose 6-phosphate. D-Fructose 1,6-bisphosphate + H2O <=> D-Fructose 6-phosphate + Orthophosphate (R00762, EC 3.1.3.11). Catalysed by fructose-1,6-bisphosphatase II: glpX (HM1_1078).
* alpha-D-Glucose 6-phosphate <=> beta-D-Fructose 6-phosphate (R02740, EC 5.3.1.9). Catalysed by glucose-6-phosphate isomerase: pgi.
* D-Ribose <=> D-Ribose 5-phosphate. ATP + D-Ribose <=> ADP + D-Ribose 5-phosphate (R01051, EC 2.7.1.15). Catalysed by ribokinase: rbsK (HM1_2416).
* alpha-D-Ribose 1-phosphate <=> D-Ribose 5-phosphate (R01057, EC 5.4.2.7). Catalysed by phosphopentomutase: deoB (HM1_0315).
* 2-Deoxy-D-ribose 1-phosphate <=> 2-Deoxy-D-ribose 5-phosphate (R02749, EC 5.4.2.7). Catalysed by phosphopentomutase: deoB.
* 2-Deoxy-D-ribose 5-phosphate <=> D-Glyceraldehyde 3-phosphate. 2-Deoxy-D-ribose 5-phosphate <=> D-Glyceraldehyde 3-phosphate + Acetaldehyde (R01066, EC 4.1.2.4). Catalysed by deoxyribose-phosphate aldolase: deoC (HM1_2452).
* Deoxyribose <=> 2-Deoxy-D-ribose 5-phosphate. 2-Deoxy-D-ribose 5-phosphate + ADP <=> Deoxyribose + ATP (R02750, EC 2.7.1.15). Catalysed by ribokinase: rbsK.

[Modules complete in this genome]
* PRPP biosynthesis, ribose-5P => PRPP (M00005)
* Pentose phosphate pathway, non-oxidative phase, fructose-6P => ribose-5P (M00007)
